L-isoleucine biosynthesis in Clostridium bovifaecis

Class: Amino-acid biosynthesis. Proteins placed by automatic annotation (unreviewed entries).

Sub-pathway: 2-oxobutanoate from L-threonine
Step 1 of 1: threonine ammonia-lyase (EC 4.3.1.19). Genes: GOM49_16650 (A0A6I6FF38)
  L-threonine = 2-oxobutanoate + NH4(+) [RHEA:22108]

Sub-pathway: L-isoleucine from 2-oxobutanoate
Step 1 of 4: acetolactate synthase (EC 2.2.1.6). Genes: ilvB (GOM49_04105, A0A6I6EU65), GOM49_04100 (A0A6I6F9K3), ilvB (GOM49_07015, A0A6I6FAU2)
  2 pyruvate + H(+) = (2S)-2-acetolactate + CO2 [RHEA:25249]
Step 2 of 4: ketol-acid reductoisomerase (NADP(+)) (EC 1.1.1.86); ketol-acid reductoisomerase [NAD(P)(+)] (EC 1.1.1.383). Genes: ilvC (GOM49_07010, A0A6I6F0T7), ilvC (GOM49_07280, A0A6I6F3C3)
  (2R)-2,3-dihydroxy-3-methylbutanoate + NADP(+) = (2S)-2-acetolactate + NADPH + H(+) [RHEA:22068]
  (2R,3R)-2,3-dihydroxy-3-methylpentanoate + NADP(+) = (S)-2-ethyl-2-hydroxy-3-oxobutanoate + NADPH + H(+) [RHEA:13493]
Step 3 of 4: dihydroxy-acid dehydratase (EC 4.2.1.9). Genes: ilvD (GOM49_09965, A0A6I6EP10), ilvD (GOM49_07005, A0A6I6ER35)
  (2R,3R)-2,3-dihydroxy-3-methylpentanoate = (S)-3-methyl-2-oxopentanoate + H2O [RHEA:27694]
  (2R)-2,3-dihydroxy-3-methylbutanoate = 3-methyl-2-oxobutanoate + H2O [RHEA:24809]
Step 4 of 4: branched-chain-amino-acid transaminase (EC 2.6.1.42). Genes: ilvE (GOM49_07075, A0A6I6FAV3)
  L-valine + 2-oxoglutarate = 3-methyl-2-oxobutanoate + L-glutamate [RHEA:24813]
  L-leucine + 2-oxoglutarate = 4-methyl-2-oxopentanoate + L-glutamate [RHEA:18321]
  L-isoleucine + 2-oxoglutarate = (S)-3-methyl-2-oxopentanoate + L-glutamate [RHEA:24801]
